UMP biosynthesis via de novo pathway in Buchnera aphidicola (Nipponaphis monzeni)

Class: Pyrimidine metabolism. Proteins placed by automatic annotation (unreviewed entries).

Sub-pathway: (S)-dihydroorotate from bicarbonate
Step 1 of 3: carbamoyl-phosphate synthase (glutamine-hydrolyzing) (EC 6.3.5.5); glutaminase (EC 3.5.1.2). Genes: carA (BUCNMO_115, A0A455T9Z5)
  hydrogencarbonate + L-glutamine + 2 ATP + H2O = carbamoyl phosphate + L-glutamate + 2 ADP + phosphate + 2 H(+) [RHEA:18633]
  L-glutamine + H2O = L-glutamate + NH4(+) [RHEA:15889]
Step 1 of 3: carbamoyl-phosphate synthase (glutamine-hydrolyzing) (EC 6.3.5.5); carbamoyl-phosphate synthase (ammonia) (EC 6.3.4.16). Genes: carB (BUCNMO_114, A0A455T9Y0)
  hydrogencarbonate + L-glutamine + 2 ATP + H2O = carbamoyl phosphate + L-glutamate + 2 ADP + phosphate + 2 H(+) [RHEA:18633]
  hydrogencarbonate + NH4(+) + 2 ATP = carbamoyl phosphate + 2 ADP + phosphate + 2 H(+) [RHEA:18029]
